EMBL GEMs Desulfovibrio salexigens DSM 2638: Glycolysis / Gluconeogenesis
Organism: Desulfovibrio salexigens DSM 2638
19 reactions and 27 genes.
The model file names no subsystems; reactions are grouped by the subsystem or pathway that their identifiers have in BiGG, VMH, KEGG or MetaCyc, so a group may be only a fragment of its pathway.

1. Alcohol dehydrogenase (ethanol, NADP), EC 1.1.1.1, 1.1.1.184, 1.1.1.2
   Ethanol + Nicotinamide adenine dinucleotide phosphate <-> Acetaldehyde + H+ + Nicotinamide adenine dinucleotide phosphate - reduced  (cytosol)
   Genes: WP_015851198.1

2. Enolase, EC 4.2.1.11
   D-Glycerate 2-phosphate <-> H2O + Phosphoenolpyruvate  (cytosol)
   Genes: WP_015853290.1

3. Pyruvate kinase, EC 2.7.1.40
   ADP + H+ + Phosphoenolpyruvate -> ATP + Pyruvate  (cytosol)
   Genes: WP_015850424.1 or WP_015852402.1

4. L-lactate dehydrogenase, EC 1.1.1.27
   L-Lactate + Nicotinamide adenine dinucleotide <-> H+ + Nicotinamide adenine dinucleotide - reduced + Pyruvate  (cytosol)
   Genes: WP_015851345.1

5. Phosphoenolpyruvate synthase, EC 2.7.9.2
   ATP + H2O + Pyruvate -> AMP + 2 H+ + Phosphoenolpyruvate + Phosphate  (cytosol)
   Genes: WP_015851913.1 or WP_015852072.1

6. Fructose-bisphosphate aldolase, EC 4.1.2.13
   D-Fructose 1,6-bisphosphate <-> Dihydroxyacetone phosphate + Glyceraldehyde 3-phosphate  (cytosol)
   Genes: WP_015851788.1 or WP_015852933.1

7. Triose-phosphate isomerase, EC 5.3.1.1
   Dihydroxyacetone phosphate <-> Glyceraldehyde 3-phosphate  (cytosol)
   Genes: WP_015851812.1 or WP_015851813.1

8. Glyceraldehyde-3-phosphate dehydrogenase, EC 1.2.1.59
   Glyceraldehyde 3-phosphate + Nicotinamide adenine dinucleotide + Phosphate <-> 3-Phospho-D-glyceroyl phosphate + H+ + Nicotinamide adenine dinucleotide - reduced  (cytosol)
   Genes: WP_015853603.1

9. Glyceraldehyde-3-phosphate dehydrogenase (NAD(P)+) (phosphorylating), EC 1.2.1.59
   3-Phospho-D-glyceroyl phosphate + H+ + Nicotinamide adenine dinucleotide phosphate - reduced -> Glyceraldehyde 3-phosphate + Nicotinamide adenine dinucleotide phosphate + Phosphate  (cytosol)
   Genes: WP_015853603.1

10. Phosphoglycerate kinase, EC 2.7.2.3
   3-Phospho-D-glycerate + ATP <-> 3-Phospho-D-glyceroyl phosphate + ADP  (cytosol)
   Genes: WP_015851812.1

11. Fructose-bisphosphatase, EC 3.1.3.11
   D-Fructose 1,6-bisphosphate + H2O -> D-Fructose 6-phosphate + Phosphate  (cytosol)
   Genes: WP_015851693.1 or WP_015853437.1

12. Glucose-6-phosphate isomerase, EC 5.3.1.9
   D-Glucose 6-phosphate <-> D-Fructose 6-phosphate  (cytosol)
   Genes: WP_015853632.1

13. Hexokinase (D-glucose:ATP), EC 2.7.1.2
   ATP + D-Glucose -> ADP + D-Glucose 6-phosphate + H+  (cytosol)
   Genes: WP_015852331.1

14. Phosphoglycerate mutase, EC 5.4.2.12
   D-Glycerate 2-phosphate <-> 3-Phospho-D-glycerate  (cytosol)
   Genes: WP_015851641.1 or WP_015852313.1 or WP_015852363.1 or WP_015853650.1

15. 1,4-alpha-glucan branching enzyme (glycogen -> bglycogen), EC 2.4.1.18
   Glycogen -> Branching glycogen  (cytosol)
   Genes: WP_015852659.1

16. Glycogen phosphorylase, EC 2.4.1.1
   Branching glycogen + Phosphate -> D-Glucose 1-phosphate  (cytosol)
   Genes: WP_015852740.1 or WP_015853262.1

17. Glucose-1-phosphate adenylyltransferase, EC 2.7.7.27
   ATP + D-Glucose 1-phosphate + H+ -> ADPglucose + Diphosphate  (cytosol)
   Genes: WP_015851676.1

18. Glycogen synthase (ADPGlc), EC 2.4.1.21
   ADPglucose -> ADP + Glycogen + H+  (cytosol)
   Genes: WP_015852303.1 or WP_015852660.1

19. Glycogen phosphorylase
   Glycogen + Phosphate -> D-Glucose 1-phosphate  (cytosol)
   Genes: WP_015851506.1 or WP_015852659.1 or WP_015852740.1 or WP_015853262.1